acetate formation from acetyl-CoA II

Organism: Brachypodium distachyon
Source: BrachyCyc Gramene table (computationally predicted pathway/genome database)

Identifier: PWY-5535
Synonyms: acetic acid formation from acetyl-CoA II
Pathway class: Fermentation to Acetate
Evidence in the reference record: computational

Summary (from the reference record of this pathway):
Summary from MetaCyc: General Background Acetate production from acetyl-CoA can occur via several distinct pathways, which are found in different organisms. Many eubacteria produce acetate from acetyl CoA via a two-step pathway in which acetyl phosphate occurs as an intermediate (see acetate formation from acetyl-CoA I) [PMID 21941]. The second reaction, catalyzed by acetate kinase, results in the generation of ATP from ADP. In archea [PMID 8830684], some eubacteria (such as Selenomonas ruminantium ), and amitochondriate protists (such as Entamoeba histolytica [PMID 13076] and Giardia intestinalis [PMID 8557109]) acetate is produced from acetyl CoA in a single step via the enzyme acetate-CoA ligase (ADP-forming). In this process, the formation of acetate from acetyl CoA concomitantly produces ATP from ADP (see acetate formation from acetyl-CoA II). A third pathway (acetate formation from acetyl-CoA III (succinate)) is found in a diverse group of organisms, which includes the hydrogenosome-containing trichomonads (such as Tritrichomonas suis and Trichomonas vaginalis [PMID 3090435]), some anaerobic fungi (such as Neocallimastix sp. LM-2[PMID 8257282]), the parasitic helminth Fasciola hepatica [PMID 681067, 421954, 8885873] and the trypanosomatides [PMID 9501211, 15326192]. Theser organisms produce acetate from acetyl CoA by acetyl:succinate CoA-transferase (ASCT), an enzyme that transfers the CoA group from acetyl-CoA to succinate, producing succinyl-CoA. succinyl-CoA is restored to succinate by succinyl-CoA synthetase, a TCA cycle enzyme that generates ATP from ADP. About This Pathway The thermophilic archaeon Pyrococcus furiosus is a strict anaerobe, capable of utilizing pyruvate, sugars and complex organic compounds as carbon and energy sources. When sulfur is available, the organism uses it as an electron acceptor for anaerobic respiration. When sulfur is not available, it can grow by fermentation of peptides, carbohydrates, and pyruvate. Pyrococcus furiosus employs a modified glycolytic pathway for the catabolism of sugars, as shown in the pathway glycolysis V (Pyrococcus) [PMID 8830684, 9119024]. acetyl-CoA is converted to acetate in a single step, catalyzed by the enzyme acetate-CoA ligase (ADP-forming). In most other organisms, this conversion is catalyzed in two steps, via acetyl phosphate. The same pathway has also been described in halophilic archaea, including Haloarcula marismortui [PMID 15556705], Halococcus saccharolyticus, Haloferax volcanii and Halorubrum saccharovorum [PMID 11409546]. When these organisms grow on glucose they form acetate in a reaction catalyzed by acetate-CoA ligase (ADP-forming). The acetate is excreted into the medium. In stationary phase the cells consume the excreted acetate, in a pathway that involves its conversion back to acetyl-CoA. This reverse reaction is not catalyzed by acetate-CoA ligase (ADP-forming), but by acetyl-CoA synthetase (AMP-forming) (see acetate conversion to acetyl-CoA) [PMID 11409546]. Similar pathways from pyruvate to acetate have also been described in the eukaryotic human parasite Entamoeba histolytica [PMID 13076], and in the eubacterium Selenomonas ruminantium [PMID 3141385].

Reactions in order:
1. phosphate + acetyl-CoA + ADP <=> coenzyme A + acetate + ATP (EC 6.2.1.13; ACETATE--COA-LIGASE-ADP-FORMING-RXN)
   enzyme: unnamed (annotated "metabolic process"), encoded by BRADI1G04830, BRADI4G29410

Genes (2): BRADI1G04830, BRADI4G29410
